MapMan bin: Cellular respiration > glycolysis > cytosolic glycolysis > phosphofructokinase activities > pyrophosphate-dependent phosphofructokinase
Species: Calamus simplicifolius
Database: MapMan bin assignment (PLAZA 5.0)
Identifier: 2.1.1.1.2
Parent bin: Cellular respiration > glycolysis > cytosolic glycolysis > phosphofructokinase activities

Genes assigned to this bin (9):
CALSI_Maker00003609, CALSI_Maker00010739, CALSI_Maker00012062, CALSI_Maker00012219, CALSI_Maker00012239, CALSI_Maker00017426, CALSI_Maker00028512, CALSI_Maker00037985, CALSI_Maker00038000
